FMN biosynthesis in Bartonella quintana str. Toulouse

Class: Cofactor biosynthesis. Proteins placed by automatic annotation (unreviewed entries).

Sub-pathway: FMN from riboflavin (ATP route)
Step 1 of 1: riboflavin kinase (EC 2.7.1.26); FAD synthase (EC 2.7.7.2). Genes: ribF (BQ10470, A0A0H3M3Q0)
  riboflavin + ATP = FMN + ADP + H(+) [RHEA:14357]
  FMN + ATP + H(+) = FAD + diphosphate [RHEA:17237]
